Betaine biosynthesis via choline pathway in Ogataea parapolymorpha DL-1

Class: Amine and polyamine biosynthesis. Proteins placed by automatic annotation (unreviewed entries).

Sub-pathway: betaine aldehyde from choline (monooxygenase route)
Step 1 of 1: choline monooxygenase (EC 1.14.15.7). Genes: HPODL_01912 (W1QBW8), HPODL_00989 (W1QG47)
  choline + 2 reduced [2Fe-2S]-[ferredoxin] + O2 + 2 H(+) = betaine aldehyde hydrate + 2 oxidized [2Fe-2S]-[ferredoxin] + H2O [RHEA:17769]
